Nicotinate and nicotinamide metabolism - Candidatus Absconditicoccus praedator
KEGG pathway aprd00760
Organism: Candidatus Absconditicoccus praedator (Prokaryotes > Bacteria > Bacteria incertae sedis > Absconditicoccus)
Projected from a reference pathway through KEGG orthologs, so not all of it need apply to this organism.
Class: Metabolism > Metabolism of cofactors and vitamins

Reactions:
Succinate semialdehyde => Succinate. Succinate semialdehyde + NAD+ + H2O <=> Succinate + NADH + H+ (R00713, EC 1.2.1.16). Catalysed by succinate-semialdehyde dehydrogenase / glutarate-semialdehyde dehydrogenase: HLG78_03310.
Succinate semialdehyde => Succinate. Succinate semialdehyde + NADP+ + H2O <=> Succinate + NADPH + H+ (R00714, EC 1.2.1.16, 1.2.1.79). Catalysed by succinate-semialdehyde dehydrogenase / glutarate-semialdehyde dehydrogenase: HLG78_03310.
